A KEGG organism pathway
Organism: Sphingomonas panacis (Prokaryotes > Bacteria > Alphaproteobacteria > Sphingomonas)
Derived from the reference map by orthology, which does not show that the pathway is active here.

Reaction sequence 1:
1. Pyruvate => (S)-2-Acetolactate. (S)-2-Acetolactate + CO2 <=> 2 Pyruvate (R00226, EC 2.2.1.6). Catalysed by acetolactate synthase I/II/III large subunit: AWL63_01725, AWL63_01780, AWL63_07910, AWL63_16060, AWL63_16805; acetolactate synthase I/III small subunit: AWL63_16810.
2. (S)-2-Acetolactate <=> 3-Hydroxy-3-methyl-2-oxobutanoic acid (R05071, EC 1.1.1.86). Catalysed by ketol-acid reductoisomerase: AWL63_16815.
3. 3-Hydroxy-3-methyl-2-oxobutanoic acid <=> (R)-2,3-Dihydroxy-3-methylbutanoate. (R)-2,3-Dihydroxy-3-methylbutanoate + NADP+ <=> 3-Hydroxy-3-methyl-2-oxobutanoic acid + NADPH + H+ (R04440, EC 1.1.1.86). Catalysed by ketol-acid reductoisomerase: AWL63_16815.
  Alternative to steps 2-3: (S)-2-Acetolactate => (R)-2,3-Dihydroxy-3-methylbutanoate. (R)-2,3-Dihydroxy-3-methylbutanoate + NADP+ <=> (S)-2-Acetolactate + NADPH + H+ (R04439, EC 1.1.1.86). Catalysed by ketol-acid reductoisomerase: AWL63_16815.
4. (R)-2,3-Dihydroxy-3-methylbutanoate => 3-Methyl-2-oxobutanoic acid. (R)-2,3-Dihydroxy-3-methylbutanoate <=> 3-Methyl-2-oxobutanoic acid + H2O (R04441, EC 4.2.1.9). Catalysed by dihydroxy-acid dehydratase: AWL63_16605, AWL63_23970.
5. 3-Methyl-2-oxobutanoic acid => L-Valine. L-Valine + 2-Oxoglutarate <=> 3-Methyl-2-oxobutanoic acid + L-Glutamate (R01214, EC 2.6.1.42). Catalysed by branched-chain amino acid aminotransferase: AWL63_00755.
6. New starting compound: 2-Oxobutanoate => (S)-2-Aceto-2-hydroxybutanoate. Pyruvate + 2-Oxobutanoate <=> (S)-2-Aceto-2-hydroxybutanoate + CO2 (R08648, EC 2.2.1.6). Catalysed by acetolactate synthase I/II/III large subunit: AWL63_01725, AWL63_01780, AWL63_07910, AWL63_16060, AWL63_16805; acetolactate synthase I/III small subunit: AWL63_16810.
7. (S)-2-Aceto-2-hydroxybutanoate <=> (R)-3-Hydroxy-3-methyl-2-oxopentanoate (R05069, EC 1.1.1.86). Catalysed by ketol-acid reductoisomerase: AWL63_16815.
8. (R)-3-Hydroxy-3-methyl-2-oxopentanoate <=> (R)-2,3-Dihydroxy-3-methylpentanoate. (R)-2,3-Dihydroxy-3-methylpentanoate + NADP+ <=> (R)-3-Hydroxy-3-methyl-2-oxopentanoate + NADPH + H+ (R05068, EC 1.1.1.86). Catalysed by ketol-acid reductoisomerase: AWL63_16815.
9. (R)-2,3-Dihydroxy-3-methylpentanoate => (S)-3-Methyl-2-oxopentanoic acid. (R)-2,3-Dihydroxy-3-methylpentanoate <=> (S)-3-Methyl-2-oxopentanoic acid + H2O (R05070, EC 4.2.1.9). Catalysed by dihydroxy-acid dehydratase: AWL63_16605, AWL63_23970.
10. (S)-3-Methyl-2-oxopentanoic acid => L-Isoleucine. L-Isoleucine + 2-Oxoglutarate <=> (S)-3-Methyl-2-oxopentanoic acid + L-Glutamate (R02199, EC 2.6.1.42). Catalysed by branched-chain amino acid aminotransferase: AWL63_00755.

Reaction sequence 2:
1. 3-Methyl-2-oxobutanoic acid + Acetyl-CoA => alpha-Isopropylmalate. alpha-Isopropylmalate + CoA <=> Acetyl-CoA + 3-Methyl-2-oxobutanoic acid + H2O (R01213, EC 2.3.3.13). Catalysed by 2-isopropylmalate synthase: AWL63_16830.
2. alpha-Isopropylmalate <=> (2R,3S)-3-Isopropylmalate. alpha-Isopropylmalate <=> 2-Isopropylmaleate + H2O (R03968, EC 4.2.1.33). Catalysed by 3-isopropylmalate/(R)-2-methylmalate dehydratase large subunit: AWL63_07935, AWL63_15725, AWL63_15755; 3-isopropylmalate/(R)-2-methylmalate dehydratase small subunit: AWL63_07930, AWL63_15720, AWL63_15760. Then: (2R,3S)-3-Isopropylmalate <=> 2-Isopropylmaleate + H2O (R04001, EC 4.2.1.33). Catalysed by 3-isopropylmalate/(R)-2-methylmalate dehydratase large subunit: AWL63_07935, AWL63_15725, AWL63_15755; 3-isopropylmalate/(R)-2-methylmalate dehydratase small subunit: AWL63_07930, AWL63_15720, AWL63_15760.
3. (2R,3S)-3-Isopropylmalate => 4-Methyl-2-oxopentanoate. (2R,3S)-3-Isopropylmalate + NAD+ <=> (2S)-2-Isopropyl-3-oxosuccinate + NADH + H+ (R04426, EC 1.1.1.85). Catalysed by 3-isopropylmalate dehydrogenase: AWL63_17240. Then: 4-Methyl-2-oxopentanoate + CO2 <=> (2S)-2-Isopropyl-3-oxosuccinate (R01652). Non-enzymatic.

Reaction sequence 3 (genes listed for only part of it):
1. Pyruvate => (R)-2-Methylmalate. Reaction R07399. No gene is listed for this step.
2. (R)-2-Methylmalate => 2-Methylmaleate. (R)-2-Methylmalate <=> 2-Methylmaleate + H2O (R03896, EC 4.2.1.35). Catalysed by 3-isopropylmalate/(R)-2-methylmalate dehydratase large subunit: AWL63_07935, AWL63_15725, AWL63_15755; 3-isopropylmalate/(R)-2-methylmalate dehydratase small subunit: AWL63_07930, AWL63_15720, AWL63_15760.
3. 2-Methylmaleate => D-erythro-3-Methylmalate. 2-Methylmaleate + H2O <=> D-erythro-3-Methylmalate (R03898, EC 4.2.1.35). Catalysed by 3-isopropylmalate/(R)-2-methylmalate dehydratase large subunit: AWL63_07935, AWL63_15725, AWL63_15755; 3-isopropylmalate/(R)-2-methylmalate dehydratase small subunit: AWL63_07930, AWL63_15720, AWL63_15760.
4. D-erythro-3-Methylmalate => 2-Oxobutanoate. 2-Oxobutanoate + CO2 + NADH + H+ <=> D-erythro-3-Methylmalate + NAD+ (R00994, EC 1.1.1.85). Catalysed by 3-isopropylmalate dehydrogenase: AWL63_17240.

Further reactions:
  L-Threonine => 2-Oxobutanoate. L-Threonine <=> 2-Oxobutanoate + Ammonia (R00996, EC 4.3.1.19). Catalysed by threonine dehydratase: AWL63_12170, AWL63_16555.
  3-Methyl-2-oxobutanoic acid => L-Valine. L-Valine + H2O + NAD+ <=> 3-Methyl-2-oxobutanoic acid + Ammonia + NADH + H+ (R01434, EC 1.4.1.9). Catalysed by leucine dehydrogenase: AWL63_14800.
  (S)-3-Methyl-2-oxopentanoic acid => L-Isoleucine. L-Isoleucine + NAD+ + H2O <=> (S)-3-Methyl-2-oxopentanoic acid + Ammonia + NADH + H+ (R02196, EC 1.4.1.9). Catalysed by leucine dehydrogenase: AWL63_14800.
  L-Leucine <=> 4-Methyl-2-oxopentanoate. L-Leucine + H2O + NAD+ <=> 4-Methyl-2-oxopentanoate + Ammonia + NADH + H+ (R01088, EC 1.4.1.9). Catalysed by leucine dehydrogenase: AWL63_14800.
  L-Leucine <=> 4-Methyl-2-oxopentanoate. L-Leucine + 2-Oxoglutarate <=> 4-Methyl-2-oxopentanoate + L-Glutamate (R01090, EC 2.6.1.42). Catalysed by branched-chain amino acid aminotransferase: AWL63_00755.

Compounds on the reference map, across all species:
Pyruvate; Acetyl-CoA; 2-Oxobutanoate; L-Leucine; 3-Methyl-2-oxobutanoic acid; L-Valine; L-Threonine; 4-Methyl-2-oxopentanoate; L-Isoleucine; (S)-3-Methyl-2-oxopentanoic acid; 2-Methylmaleate; alpha-Isopropylmalate; (R)-2-Methylmalate; 2-Isopropylmaleate; 3-Hydroxy-3-methyl-2-oxobutanoic acid; (2S)-2-Isopropyl-3-oxosuccinate; (R)-2,3-Dihydroxy-3-methylbutanoate; (2R,3S)-3-Isopropylmalate; (S)-2-Aceto-2-hydroxybutanoate; (R)-2,3-Dihydroxy-3-methylpentanoate; (S)-2-Acetolactate; D-erythro-3-Methylmalate; (R)-3-Hydroxy-3-methyl-2-oxopentanoate

The pathway described above: Valine, leucine and isoleucine biosynthesis - Sphingomonas panacis
KEGG pathway span00290
Class: Metabolism > Amino acid metabolism

Modules complete in this genome:
  Valine/isoleucine biosynthesis, pyruvate => valine / 2-oxobutanoate => isoleucine (M00019)
  Isoleucine biosynthesis, threonine => 2-oxobutanoate => isoleucine (M00570)
  Leucine biosynthesis, 2-oxoisovalerate => 2-oxoisocaproate (M00432)

Related pathways:
  Glycine, serine and threonine metabolism; Valine, leucine and isoleucine degradation; Pyruvate metabolism
